MapMan bin: Cell wall organisation > pectin > homogalacturonan > modification and degradation
Species: Triticum turgidum
Database: MapMan bin assignment (PLAZA 5.0)
Identifier: 21.3.1.2
Parent bin: Cell wall organisation > pectin > homogalacturonan
Child terms with annotated genes: Cell wall organisation > pectin > homogalacturonan > modification and degradation > pectin methylesterase (58)

Cell wall organisation > pectin > homogalacturonan > modification and degradation > pectin methylesterase (58):
TRITD1Av1G119000, TRITD1Av1G147980, TRITD1Av1G166830, TRITD1Av1G198660, TRITD1Bv1G117660, TRITD1Bv1G137850, TRITD1Bv1G188240, TRITD1Bv1G228800, TRITD2Av1G023280, TRITD2Av1G026410, TRITD2Av1G057620, TRITD2Av1G187840, TRITD2Av1G198260, TRITD2Av1G243130, TRITD2Av1G278400, TRITD2Bv1G029990, TRITD2Bv1G034230, TRITD2Bv1G038770, TRITD2Bv1G042480, TRITD2Bv1G042490, TRITD2Bv1G042500, TRITD2Bv1G042610, TRITD2Bv1G042690, TRITD2Bv1G051630, TRITD2Bv1G068080,
TRITD2Bv1G161950, TRITD2Bv1G242980, TRITD3Av1G081320, TRITD3Av1G152030, TRITD3Av1G202880, TRITD3Av1G283450, TRITD3Bv1G086600, TRITD3Bv1G134490, TRITD3Bv1G229470, TRITD3Bv1G279460, TRITD4Av1G008980, TRITD4Av1G056300, TRITD4Av1G135420, TRITD4Av1G185310, TRITD4Bv1G117500, TRITD5Av1G019110, TRITD5Av1G046600, TRITD5Av1G217840, TRITD5Av1G222840, TRITD5Bv1G019400, TRITD5Bv1G043500, TRITD5Bv1G130060, TRITD5Bv1G222340, TRITD6Av1G205500, TRITD6Av1G207580,
TRITD6Bv1G141040, TRITD6Bv1G201170, TRITD6Bv1G204370, TRITD7Av1G035560, TRITD7Av1G049880, TRITD7Bv1G006070, TRITD7Bv1G023450, TRITD7Bv1G126070
